spermine and spermidine degradation III

Organism: Zea mays CML69
Source: MaizeGDB_E2P2_CML69 E2P2 pathway table (computationally predicted pathway/genome database)

Steps:
1. spermine + dioxygen + H2O => spermidine + 3-aminopropanal + hydrogen peroxide (EC 1.5.3.17, 1.5.3.16; RXN-9015)
   no enzyme is linked to this step in the database
2. spermidine + dioxygen + H2O => putrescine + 3-aminopropanal + hydrogen peroxide (EC 1.5.3.17; RXN-12089)
   enzyme: non-specific polyamine oxidase, encoded by Zm00020ab021860, Zm00020ab067370, Zm00020ab070880, Zm00020ab074970, Zm00020ab156700, Zm00020ab217680, Zm00020ab258730, Zm00020ab287110, Zm00020ab299440, Zm00020ab423300, Zm00020ab438410, Zm00020ab440890

Genes (12): Zm00020ab021860, Zm00020ab067370, Zm00020ab070880, Zm00020ab074970, Zm00020ab156700, Zm00020ab217680, Zm00020ab258730, Zm00020ab287110, Zm00020ab299440, Zm00020ab423300, Zm00020ab438410, Zm00020ab440890

Identifier: PWY-6441
Synonyms: polyamine degradation III
Pathway class: Spermine and Spermidine Degradation
Evidence in the reference record: computational

Summary (from the reference record of this pathway):
General Background Polyamines are widespread in both prokaryotes and eukaryotes, with spermine, spermidine, and putrescine being the most abundant ones. Polyamines play important roles in cell growth and differentiation, in responses to abiotic stress such as potassium deficiency, osmotic shock, drought and salt stress, and in plant-pathogen interactions. In plants, polyamines can be degraded via two routes, the so-called terminal catabolic pathway and the back-conversion pathway. In both cases, H2O2 was produced as a by-product. In the terminal catabolic pathway, plant apoplastic polyamine oxidases (PAOs) oxidize spermine and spermidine to 1,3-diaminopropane, H2O2 and the corresponding aminoaldehydes. These compounds cannot be converted directly to other polyamines. Therefore, this route is referred to as the terminal catabolic pathway [PMID 16406305]. In the back-conversion pathway, polyamines are interconverted. The peroxisome-localized PAOs oxidize spermine to spermidine, and consequently oxidize spermidine to putrescine [PMID 18583528]. Putrescine can be further degraded by putrescine oxidase (see putrescine degradation IV). About This Pathway In the back-conversion pathway, unlike in mammals where acetyl-derivatives of spermine and spemidine are the best substrates of PAOs, the plant PAOs characterized so far act much better on spermine and/or spermidine than their acetyl-derivatives [PMID 18583528, 18703589, 16778015].
